# RNA degradation - Bacillus paralicheniformis
KEGG pathway blh03018
Organism: Bacillus paralicheniformis (Prokaryotes > Bacteria > Bacilli > Bacillus)
The steps and any description are KEGG's general ones. This genome's genes are matched to them by orthology.
Class: Genetic Information Processing > Folding, sorting and degradation

The correct processing, quality control and turnover of cellular RNA molecules are critical to many aspects in the expression of genetic information. In eukaryotes, two major pathways of mRNA decay exist and both pathways are initiated by poly(A) shortening of the mRNA. In the 5' to 3' pathway, this is followed by decapping which then permits the 5' to 3' exonucleolytic degradation of transcripts. In the 3' to 5' pathway, the exosome, a large multisubunit complex, plays a key role. The exosome exists in archaeal cells, too. In bacteria, endoribonuclease E, a key enzyme involved in RNA decay and processing, organizes a protein complex called degradosome. RNase E or R interacts with the phosphate-dependent exoribonuclease polynucleotide phosphorylase, DEAD-box helicases, and additional factors in the RNA-degrading complex.

Genes:
- eno (BaLi_c36680): enolase Eno [K01689; EC 4.2.1.11]
- pnpA (BaLi_c19280): polyribonucleotide nucleotidyltransferase PnpA [K00962; EC 2.7.7.8]
- rnr (BaLi_c36490): ribonuclease R [K12573; EC 3.1.13.1]
- cshA (BaLi_c05680): ATP-dependent RNA helicase [K05592; EC 5.6.2.7]
- deaD (BaLi_c42110): ATP-dependent RNA helicase DeaD [K05592; EC 5.6.2.7]
- yocI (BaLi_c22930): putative ATP-dependent nucleic acid helicase YocI [K03654; EC 5.6.2.4]
- recQ (BaLi_c25290): ATP-dependent DNA helicase RecQ [K03654; EC 5.6.2.4]
- rho (BaLi_c39720): transcription termination factor Rho [K03628]
- rny (BaLi_c19530): ribonuclease Y [K18682; EC 3.1.-.-]
- rnjA (BaLi_c17030): ribonuclease J1 [K12574; EC 3.1.-.-]
- rnjB (BaLi_c19370): ribonuclease J2 [K12574; EC 3.1.-.-]
- pfkA (BaLi_c31490): 6-phosphofructokinase PfkA [K00850; EC 2.7.1.11]
- dnaK (BaLi_c28210): chaperone Dank [K04043]
- groEL (BaLi_c06680): chaperonin large subunit GroEL [K04077; EC 5.6.1.7]
- ymaH (BaLi_c19980): Hfq-like RNA chaperone [K03666]
